# Vesicle trafficking > post-Golgi trafficking > target membrane fusion > regulation

Organism: Avicennia marina
Source: MapMan bin assignment (PLAZA 5.0)

Vesicle trafficking > post-Golgi trafficking > target membrane fusion > regulation > regulatory protein (VPS45) (1):
- MSTRG.24197

Vesicle trafficking > post-Golgi trafficking > target membrane fusion > regulation > tethering factor (TNO1) (1):
- MSTRG.540

Vesicle trafficking > post-Golgi trafficking > target membrane fusion > regulation > regulatory protein (TMS) (3):
- MSTRG.19003
- MSTRG.8337
- MSTRG.2742

Vesicle trafficking > post-Golgi trafficking > target membrane fusion > regulation > regulatory ATPase (NSF/SEC18) (1):
- MSTRG.12912

Vesicle trafficking > post-Golgi trafficking > target membrane fusion > regulation > regulatory protein (alpha-SNAP/SEC17) (3):
MSTRG.184, MSTRG.27290, MSTRG.8361

Identifier: 22.3.5.2
Parent bin: Vesicle trafficking > post-Golgi trafficking > target membrane fusion
Child terms with annotated genes: Vesicle trafficking > post-Golgi trafficking > target membrane fusion > regulation > regulatory protein (VPS45) (1); Vesicle trafficking > post-Golgi trafficking > target membrane fusion > regulation > tethering factor (TNO1) (1); Vesicle trafficking > post-Golgi trafficking > target membrane fusion > regulation > regulatory protein (TMS) (3); Vesicle trafficking > post-Golgi trafficking > target membrane fusion > regulation > regulatory ATPase (NSF/SEC18) (1); Vesicle trafficking > post-Golgi trafficking > target membrane fusion > regulation > regulatory protein (alpha-SNAP/SEC17) (3)
